Fatty acid beta-oxidation in Adineta steineri

Class: Lipid metabolism. Proteins placed by automatic annotation (unreviewed entries).

Member: carnitine O-palmitoyltransferase (EC 2.3.1.21). Genes: QVE165_LOCUS22319 (A0A814RTE1), QVE165_LOCUS22493 (A0A814S2I8), QVE165_LOCUS55886 (A0A815MIQ4)
  (R)-carnitine + hexadecanoyl-CoA = O-hexadecanoyl-(R)-carnitine + CoA [RHEA:12661]
Member: enoyl-CoA hydratase (EC 4.2.1.17); long-chain-3-hydroxyacyl-CoA dehydrogenase (EC 1.1.1.211). Genes: QVE165_LOCUS11701 (A0A814CLA6)
  a (3S)-3-hydroxyacyl-CoA = a (2E)-enoyl-CoA + H2O [RHEA:16105]
  a 4-saturated-(3S)-3-hydroxyacyl-CoA = a (3E)-enoyl-CoA + H2O [RHEA:20724]
  (3S)-hydroxyhexadecanoyl-CoA + NAD(+) = 3-oxohexadecanoyl-CoA + NADH + H(+) [RHEA:31159]
  (3S)-hydroxydecanoyl-CoA + NAD(+) = 3-oxodecanoyl-CoA + NADH + H(+) [RHEA:31187]
  (3S)-hydroxyhexadecanoyl-CoA = (2E)-hexadecenoyl-CoA + H2O [RHEA:31163]
  (3S)-hydroxyoctanoyl-CoA + NAD(+) = 3-oxooctanoyl-CoA + NADH + H(+) [RHEA:31195]
  (3S)-hydroxytetradecanoyl-CoA + NAD(+) = 3-oxotetradecanoyl-CoA + NADH + H(+) [RHEA:31167]
  (3S)-3-hydroxydodecanoyl-CoA + NAD(+) = 3-oxododecanoyl-CoA + NADH + H(+) [RHEA:31179]
  (3S)-hydroxyoctanoyl-CoA = (2E)-octenoyl-CoA + H2O [RHEA:31199]
  (3S)-3-hydroxydodecanoyl-CoA = (2E)-dodecenoyl-CoA + H2O [RHEA:31075]
  1'-[1,2-di-(9Z,12Z-octadecadienoyl)-sn-glycero-3-phospho]-3'-[1-(9Z,12Z-octadecadienoyl)-sn-glycero-3-phospho]-glycerol + (9Z,12Z)-octadecadienoyl-CoA = 1',3'-bis-[1,2-di-(9Z,12Z-octadecadienoyl)-sn-glycero-3-phospho]-glycerol + CoA [RHEA:43672]
  a long-chain (3S)-3-hydroxy fatty acyl-CoA + NAD(+) = a long-chain 3-oxo-fatty acyl-CoA + NADH + H(+) [RHEA:52656]
  1'-[1,2-di-(9Z,12Z-octadecadienoyl)-sn-glycero-3-phospho]-3'-[1-(9Z,12Z-octadecadienoyl)-sn-glycero-3-phospho]-glycerol + hexadecanoyl-CoA = 1'-[1,2-di-(9Z,12Z-octadecadienoyl)-sn-glycero-3-phospho]-3'-[1-(9Z,12Z-octadecadienoyl)-2-hexadecanoyl-sn-glycero-3-phospho]-glycerol + CoA [RHEA:43680]
  1'-[1,2-di-(9Z,12Z-octadecadienoyl)-sn-glycero-3-phospho]-3'-[1-(9Z,12Z-octadecadienoyl)-sn-glycero-3-phospho]-glycerol + (9Z)-octadecenoyl-CoA = 1'-[1,2-di-(9Z,12Z-octadecadienoyl)-sn-glycero-3-phospho]-3'-[1-(9Z,12Z-octadecadienoyl)-2-(9Z-octadecenoyl)-sn-glycero-3-phospho]-glycerol + CoA [RHEA:43676]
Member: enoyl-CoA hydratase (EC 4.2.1.17); long-chain-3-hydroxyacyl-CoA dehydrogenase (EC 1.1.1.211). Genes: QVE165_LOCUS13568 (A0A815JMB2)
  a (3S)-3-hydroxyacyl-CoA = a (2E)-enoyl-CoA + H2O [RHEA:16105]
  a 4-saturated-(3S)-3-hydroxyacyl-CoA = a (3E)-enoyl-CoA + H2O [RHEA:20724]
  (3S)-hydroxyhexadecanoyl-CoA + NAD(+) = 3-oxohexadecanoyl-CoA + NADH + H(+) [RHEA:31159]
  (3S)-hydroxydecanoyl-CoA + NAD(+) = 3-oxodecanoyl-CoA + NADH + H(+) [RHEA:31187]
  (3S)-hydroxyoctanoyl-CoA + NAD(+) = 3-oxooctanoyl-CoA + NADH + H(+) [RHEA:31195]
  (3S)-hydroxyhexadecanoyl-CoA = (2E)-hexadecenoyl-CoA + H2O [RHEA:31163]
  (3S)-hydroxytetradecanoyl-CoA + NAD(+) = 3-oxotetradecanoyl-CoA + NADH + H(+) [RHEA:31167]
  (3S)-hydroxyoctanoyl-CoA = (2E)-octenoyl-CoA + H2O [RHEA:31199]
  (3S)-3-hydroxydodecanoyl-CoA = (2E)-dodecenoyl-CoA + H2O [RHEA:31075]
  (3S)-3-hydroxydodecanoyl-CoA + NAD(+) = 3-oxododecanoyl-CoA + NADH + H(+) [RHEA:31179]
  1'-[1,2-di-(9Z,12Z-octadecadienoyl)-sn-glycero-3-phospho]-3'-[1-(9Z,12Z-octadecadienoyl)-sn-glycero-3-phospho]-glycerol + (9Z)-octadecenoyl-CoA = 1'-[1,2-di-(9Z,12Z-octadecadienoyl)-sn-glycero-3-phospho]-3'-[1-(9Z,12Z-octadecadienoyl)-2-(9Z-octadecenoyl)-sn-glycero-3-phospho]-glycerol + CoA [RHEA:43676]
  a long-chain (3S)-3-hydroxy fatty acyl-CoA + NAD(+) = a long-chain 3-oxo-fatty acyl-CoA + NADH + H(+) [RHEA:52656]
  1'-[1,2-di-(9Z,12Z-octadecadienoyl)-sn-glycero-3-phospho]-3'-[1-(9Z,12Z-octadecadienoyl)-sn-glycero-3-phospho]-glycerol + hexadecanoyl-CoA = 1'-[1,2-di-(9Z,12Z-octadecadienoyl)-sn-glycero-3-phospho]-3'-[1-(9Z,12Z-octadecadienoyl)-2-hexadecanoyl-sn-glycero-3-phospho]-glycerol + CoA [RHEA:43680]
  1'-[1,2-di-(9Z,12Z-octadecadienoyl)-sn-glycero-3-phospho]-3'-[1-(9Z,12Z-octadecadienoyl)-sn-glycero-3-phospho]-glycerol + (9Z,12Z)-octadecadienoyl-CoA = 1',3'-bis-[1,2-di-(9Z,12Z-octadecadienoyl)-sn-glycero-3-phospho]-glycerol + CoA [RHEA:43672]
Member. Genes: QVE165_LOCUS45551 (A0A814ZVI8)
  (3S)-hydroxyhexadecanoyl-CoA + NAD(+) = 3-oxohexadecanoyl-CoA + NADH + H(+) [RHEA:31159]
  (3S)-hydroxydecanoyl-CoA + NAD(+) = 3-oxodecanoyl-CoA + NADH + H(+) [RHEA:31187]
  (3S)-hydroxyhexadecanoyl-CoA = (2E)-hexadecenoyl-CoA + H2O [RHEA:31163]
Member. Genes: QVE165_LOCUS4617 (A0A813T469)
  4,8-dimethylnonanoyl-CoA + (R)-carnitine = O-4,8-dimethylnonanoyl-(R)-carnitine + CoA [RHEA:44860]
Member. Genes: QVE165_LOCUS44179 (A0A813YSL5), QVE165_LOCUS23529 (A0A814L7D0)
  (3E,5Z,8Z,11Z,14Z)-eicosapentaenoyl-CoA = (2E,4E,8Z,11Z,14Z)-eicosapentaenoyl-CoA [RHEA:45224]
  (3E,5Z)-octadienoyl-CoA = (2E,4E)-octadienoyl-CoA [RHEA:45244]
Member. Genes: QVE165_LOCUS52899 (A0A815INJ4)
  (3E,5Z)-octadienoyl-CoA = (2E,4E)-octadienoyl-CoA [RHEA:45244]
  (3E,5Z,8Z,11Z,14Z)-eicosapentaenoyl-CoA = (2E,4E,8Z,11Z,14Z)-eicosapentaenoyl-CoA [RHEA:45224]
Other members. Genes: QVE165_LOCUS23500 (A0A814L8F7), QVE165_LOCUS43866 (A0A815TQ46), QVE165_LOCUS45734 (A0A815VXE7)
